Indole alkaloid biosynthesis in Aspergillus oryzae
Subsystem of panAsp_v2_187_50_1385 (panAsp-GEM), a genome-scale metabolic model of Aspergillus oryzae. It holds 3 reactions and 3 genes.

reaction | equation | compartment | EC | gene rule | PMID
OtherAsp_R01657: Dimethylallyl-diphosphate:L-tryptophan dimethylallyltransferase | L-tryptophan + Dimethylallyl diphosphate → diphosphate + 4-(3-Methylbut-2-enyl)-L-tryptophan | cytoplasm | 2.5.1.34 | cluster_9470 | -
OtherAsp_R11932: 4-hydroxy-L-tryptophan carboxy-lyase | 4-Hydroxy-L-tryptophan → CO2 + 4-Hydroxytryptamine | cytoplasm | 4.1.1.105 | cluster_11591 | -
OtherAsp_R12828 | 2 hydrogen + 2 NADPH + 2 oxygen + Elymoclavine ⇌ 3 H2O + 2 NADP(+) + Paspalic acid | cytoplasm | 1.14.13.- | cluster_8314 | -